# Methane metabolism - Arsenicicoccus sp. oral taxon 190
KEGG pathway ars00680
Organism: Arsenicicoccus sp. oral taxon 190 (Prokaryotes > Bacteria > Actinomycetota > Arsenicicoccus)
Projected from a reference pathway through KEGG orthologs, so not all of it need apply to this organism.
Class: Metabolism > Energy metabolism

Methane is metabolized principally by methanotrophs and methanogens in the global carbon cycle. Methanotrophs consume methane as the only source of carbon, while methanogens produce methane as a metabolic byproduct. Methylotrophs, which are microorganisms that can obtain energy for growth by oxidizing one-carbon compounds, such as methanol and methane, are situated between methanotrophs and methanogens. Methanogens can obtain energy for growth by converting a limited number of substrates to methane under anaerobic conditions. Three types of methanogenic pathways are known: CO2 to methane, methanol to methane, and acetate to methane. Methanogens use 2-mercaptoethanesulfonate (CoM; coenzyme M) as the terminal methyl carrier in methanogenesis and have four enzymes for CoM biosynthesis. Coenzyme B-Coenzyme M heterodisulfide reductase (Hdr), requiring for the final reaction steps of methanogenic pathway, is divided into two types: cytoplasmic HdrABC in most methanogens and membrane-bound HdrED in Methanosarcina species. In methanotrophs and methyltrophs methane is oxidized to form formaldehyde, which is at the diverging point for further oxidation to CO2 for energy source and assimilation for biosynthesis. There are three pathways that convert formaldehyde to C2 or C3 compounds: serine pathway, ribulose monophosphate pathway, and xylulose monophosphate pathway. The first two pathways are found in prokaryotes and the third is found in yeast. As a special case of methylotrophs, various amines can be used as carbon sources in trimethylamine metabolism.

Serine biosynthesis, glycerate-3P => serine (module M00020, complete in this genome)
(1) 3-Phospho-D-glycerate => 3-Phosphonooxypyruvate. 3-Phospho-D-glycerate + NAD+ <=> 3-Phosphonooxypyruvate + NADH + H+ (R01513, EC 1.1.1.95). Catalysed by D-3-phosphoglycerate dehydrogenase / 2-oxoglutarate reductase: ADJ73_10475.
(2) 3-Phosphonooxypyruvate => O-Phospho-L-serine. O-Phospho-L-serine + 2-Oxoglutarate <=> 3-Phosphonooxypyruvate + L-Glutamate (R04173, EC 2.6.1.52). Catalysed by phosphoserine aminotransferase: ADJ73_00845.
(3) O-Phospho-L-serine => L-Serine. O-Phospho-L-serine + H2O <=> L-Serine + Orthophosphate (R00582, EC 3.1.3.3). Catalysed by phosphoserine phosphatase: ADJ73_12930.

F420 biosynthesis, archaea (module M00378, partly present)
(1) 5-Amino-6-(1-D-ribitylamino)uracil => 5-Amino-5-(4-hydroxybenzyl)-6-(D-ribitylimino)-5,6-dihydrouracil. 5-Amino-6-(1-D-ribitylamino)uracil + L-Tyrosine + S-Adenosyl-L-methionine <=> 5-Amino-5-(4-hydroxybenzyl)-6-(D-ribitylimino)-5,6-dihydrouracil + Iminoglycine + L-Methionine + 5'-Deoxyadenosine (R12161, EC 2.5.1.147). Catalysed by FO synthase: fbiC (ADJ73_02705).
(2) 5-Amino-5-(4-hydroxybenzyl)-6-(D-ribitylimino)-5,6-dihydrouracil => 7,8-Didemethyl-8-hydroxy-5-deazariboflavin. 5-Amino-5-(4-hydroxybenzyl)-6-(D-ribitylimino)-5,6-dihydrouracil + S-Adenosyl-L-methionine <=> 7,8-Didemethyl-8-hydroxy-5-deazariboflavin + Ammonia + L-Methionine + 5'-Deoxyadenosine (R12162, EC 4.3.1.32). Catalysed by FO synthase: fbiC.
(3) New starting compound: (2S)-2-Phospholactate => (2S)-Lactyl-2-diphospho-5'-guanosine. (2S)-2-Phospholactate + GTP <=> (2S)-Lactyl-2-diphospho-5'-guanosine + Diphosphate (R09397, EC 2.7.7.68). Catalysed by 2-phospho-L-lactate/phosphoenolpyruvate guanylyltransferase: ADJ73_15150.
(4) (2S)-Lactyl-2-diphospho-5'-guanosine + 7,8-Didemethyl-8-hydroxy-5-deazariboflavin => Coenzyme F420-0. 7,8-Didemethyl-8-hydroxy-5-deazariboflavin + (2S)-Lactyl-2-diphospho-5'-guanosine <=> Coenzyme F420-0 + GMP (R09398, EC 2.7.8.28). Catalysed by LPPG:FO 2-phospho-L-lactate transferase: ADJ73_09015.
(5) Coenzyme F420-0 => Coenzyme F420-1. Coenzyme F420-0 + GTP + L-Glutamate <=> Coenzyme F420-1 + GDP + Orthophosphate (R09399, EC 6.3.2.31). Catalysed by coenzyme F420-0:L-glutamate ligase / coenzyme F420-1:gamma-L-glutamate ligase: ADJ73_09010.
(6) Coenzyme F420-1 => Coenzyme F420. Coenzyme F420-1 + GTP + L-Glutamate <=> Coenzyme F420 + GDP + Orthophosphate (R09400, EC 6.3.2.34). Catalysed by coenzyme F420-0:L-glutamate ligase / coenzyme F420-1:gamma-L-glutamate ligase: ADJ73_09010.

Formaldehyde assimilation, ribulose monophosphate pathway (module M00345, partly present)
(1) D-Ribulose 5-phosphate + Formaldehyde => D-arabino-Hex-3-ulose 6-phosphate. Reaction R05338. No gene is listed for this step.
(2) D-arabino-Hex-3-ulose 6-phosphate => D-Fructose 6-phosphate. Reaction R05339. No gene is listed for this step.
(3) D-Fructose 6-phosphate => D-Fructose 1,6-bisphosphate. ATP + D-Fructose 6-phosphate <=> ADP + D-Fructose 1,6-bisphosphate (R00756, EC 2.7.1.11). Catalysed by 6-phosphofructokinase 1: ADJ73_04230.
(4) D-Fructose 1,6-bisphosphate <=> D-Glyceraldehyde 3-phosphate. D-Fructose 1,6-bisphosphate <=> Glycerone phosphate + D-Glyceraldehyde 3-phosphate (R01068, EC 4.1.2.13). Catalysed by fructose-bisphosphate aldolase, class II: ADJ73_01785.

Further reactions
- Glycine => L-Serine. 5,10-Methylenetetrahydrofolate + Glycine + H2O <=> Tetrahydrofolate + L-Serine (R00945, EC 2.1.2.1). Catalysed by glycine hydroxymethyltransferase: ADJ73_15805.
- 2-Phospho-D-glycerate <=> Phosphoenolpyruvate. 2-Phospho-D-glycerate <=> Phosphoenolpyruvate + H2O (R00658, EC 4.2.1.11). Catalysed by enolase 1/2/3: eno (ADJ73_00520).
- Oxaloacetate => (S)-Malate. (S)-Malate + NAD+ <=> Oxaloacetate + NADH + H+ (R00342, EC 1.1.1.37). Catalysed by malate dehydrogenase: ADJ73_16370.
- L-Malyl-CoA => Glyoxylate. L-Malyl-CoA <=> Acetyl-CoA + Glyoxylate (R00473, EC 4.1.3.24). Catalysed by malyl-CoA/(S)-citramalyl-CoA lyase: ADJ73_02415.
- Acetate <=> Acetyl phosphate. ATP + Acetate <=> ADP + Acetyl phosphate (R00315, EC 2.7.2.1). Catalysed by acetate kinase: ADJ73_12850.
- Acetyl phosphate <=> Acetyl-CoA. Acetyl-CoA + Orthophosphate <=> CoA + Acetyl phosphate (R00230, EC 2.3.1.8). Catalysed by phosphate acetyltransferase: ADJ73_12845.
- Acetate <=> Acetyl-CoA. ATP + Acetate + CoA <=> AMP + Diphosphate + Acetyl-CoA (R00235, EC 6.2.1.1). Catalysed by acetyl-CoA synthetase: ADJ73_02485, ADJ73_15180.
- (2R)-3-Sulfolactate => 3-Sulfopyruvate. (2R)-3-Sulfolactate + NAD+ <=> 3-Sulfopyruvate + NADH + H+ (R07136, EC 1.1.1.37). Catalysed by malate dehydrogenase: ADJ73_16370.
- L-Serine => 5,10-Methylenetetrahydromethanopterin. L-Serine + 5,6,7,8-Tetrahydromethanopterin <=> 5,10-Methylenetetrahydromethanopterin + Glycine + H2O (R09099, EC 2.1.2.1). Catalysed by glycine hydroxymethyltransferase: ADJ73_15805.
- 2-Phospho-D-glycerate <=> 3-Phospho-D-glycerate (R01518, EC 5.4.2.11). Catalysed by 2,3-bisphosphoglycerate-dependent phosphoglycerate mutase: ADJ73_01250, ADJ73_11830.
- Phosphoenolpyruvate => Enolpyruvoyl-2-diphospho-5'-guanosine. Phosphoenolpyruvate + GTP <=> Enolpyruvoyl-2-diphospho-5'-guanosine + Diphosphate (R12646, EC 2.7.7.105). Catalysed by 2-phospho-L-lactate/phosphoenolpyruvate guanylyltransferase: ADJ73_15150.
- Enolpyruvoyl-2-diphospho-5'-guanosine + 7,8-Didemethyl-8-hydroxy-5-deazariboflavin => Dehydro coenzyme F420-0. Enolpyruvoyl-2-diphospho-5'-guanosine + 7,8-Didemethyl-8-hydroxy-5-deazariboflavin <=> GMP + Dehydro coenzyme F420-0 (R12648, EC 2.7.8.28). Catalysed by LPPG:FO 2-phospho-L-lactate transferase: ADJ73_09015.
- Formate => CO2. Formate + NAD+ <=> H+ + CO2 + NADH (R00519, EC 1.17.1.9). Catalysed by formate dehydrogenase major subunit: ADJ73_15360, ADJ73_15365; formate dehydrogenase iron-sulfur subunit: ADJ73_15355.
- Formaldehyde => Formate. Formaldehyde + NAD+ + H2O <=> Formate + NADH + H+ (R00604, EC 1.2.1.46). Catalysed by glutathione-independent formaldehyde dehydrogenase: ADJ73_06845.

Modules complete in this genome
- Serine biosynthesis, glycerate-3P => serine (M00020)
